Coenzyme A biosynthesis in Desulfonatronospira thiodismutans ASO3-1

Class: Cofactor biosynthesis. Proteins placed by automatic annotation (unreviewed entries).

Sub-pathway: CoA from (R)-pantothenate
Step 1 of 5: pantothenate kinase (EC 2.7.1.33). Genes: coaX (Dthio_PD2012, D6SPG4)
  (R)-pantothenate + ATP = (R)-4'-phosphopantothenate + ADP + H(+) [RHEA:16373]
Step 3 of 5: phosphopantothenoylcysteine decarboxylase (EC 4.1.1.36); phosphopantothenate--cysteine ligase (CTP) (EC 6.3.2.5). Genes: coaBC (Dthio_PD1936, D6SP88)
  N-[(R)-4-phosphopantothenoyl]-L-cysteine + H(+) = (R)-4'-phosphopantetheine + CO2 [RHEA:16793]
  (R)-4'-phosphopantothenate + L-cysteine + CTP = N-[(R)-4-phosphopantothenoyl]-L-cysteine + CMP + diphosphate + H(+) [RHEA:19397]
Step 4 of 5: pantetheine-phosphate adenylyltransferase (EC 2.7.7.3). Genes: coaD (Dthio_PD3084, D6SLU4)
  (R)-4'-phosphopantetheine + ATP + H(+) = 3'-dephospho-CoA + diphosphate [RHEA:19801]
Step 5 of 5: dephospho-CoA kinase (EC 2.7.1.24). Genes: coaE (Dthio_PD0215, D6SUC1)
  3'-dephospho-CoA + ATP = ADP + CoA + H(+) [RHEA:18245]
